One subsystem of EMBL GEMs Lactobacillus alimentarius DSM 20249, a genome-scale metabolic model of Lactobacillus alimentarius DSM 20249: 3 reactions and 4 genes.
The model file names no subsystems; reactions are grouped by the subsystem or pathway that their identifiers have in BiGG, VMH, KEGG or MetaCyc, so a group may be only a fragment of its pathway.

reaction | equation | compartment | EC | gene rule | PMID
Murein D,D-carboxypeptidase (murein5p3p) (periplasm) | H2O + Two linked disacharide pentapeptide and tripeptide murein units (uncrosslinked, middle of chain) => D-Alanine + Two linked disacharide tetrapeptide and tripeptide murein units (uncrosslinked, middle of chain) | periplasm | 3.4.16.4 | WP_057737407.1 | -
Murein polymerizing transglycosylase | 2 Undecaprenyl-diphospho-N-acetylmuramoyl-(N-acetylglucosamine)-L-ala-D-glu-meso-2,6-diaminopimeloyl-D-ala-D-ala [cytosol] => 2 H+ [cytosol] + 2 Undecaprenyl diphosphate [cytosol] + Two linked disacharide pentapeptide murein units (uncrosslinked, middle of chain) [periplasm] | several | - | WP_057739953.1 or WP_083477945.1 | -
Murein crosslinking transpeptidase 1B:(A2pm->A2pm) (periplasm) | Two linked disacharide pentapeptide murein units (uncrosslinked, middle of chain) => D-Alanyl-D-alanine + Two disacharide linked murein units, pentapeptide corsslinked tripeptide (A2pm->A2pm) (middle of chain) | periplasm | - | WP_057740053.1 | -

Subsystem: Murein Biosynthesis